# Carbapenem biosynthesis - Candidatus Vallotiella hemipterorum
KEGG pathway vtr00332
Organism: Candidatus Vallotiella hemipterorum (Prokaryotes > Bacteria > Betaproteobacteria > Vallotiella)
Genes are placed on KEGG's reference pathway by orthology. The organism may not use every step.
Class: Metabolism > Biosynthesis of other secondary metabolites

[Reactions]
- L-Glutamate => L-Glutamyl 5-phosphate. ATP + L-Glutamate <=> ADP + L-Glutamyl 5-phosphate (R00239, EC 2.7.2.11). Catalysed by glutamate 5-kinase: proB (MYVALT_F_00240).
- L-Glutamyl 5-phosphate => L-Glutamate 5-semialdehyde. L-Glutamate 5-semialdehyde + Orthophosphate + NADP+ <=> L-Glutamyl 5-phosphate + NADPH + H+ (R03313, EC 1.2.1.41). Catalysed by glutamate-5-semialdehyde dehydrogenase: proA (MYVALT_F_00540).
